# Lysine degradation - Microcystis protocystis
KEGG pathway mprc00310
Organism: Microcystis protocystis (Prokaryotes > Bacteria > Cyanobacteriota > Microcystis)
The steps and any description are KEGG's general ones. This genome's genes are matched to them by orthology.
Only part of this genome's gene assignments is listed here.
Class: Metabolism > Amino acid metabolism

[Reactions]
  Acetoacetyl-CoA => Acetyl-CoA. 2 Acetyl-CoA <=> CoA + Acetoacetyl-CoA (R00238, EC 2.3.1.9). Catalysed by acetyl-CoA C-acetyltransferase: phaA (ACQY1X_18440).
  Enzyme N6-(dihydrolipoyl)lysine => Enzyme N6-(lipoyl)lysine. Enzyme N6-(dihydrolipoyl)lysine + NAD+ <=> Enzyme N6-(lipoyl)lysine + NADH + H+ (R07618, EC 1.8.1.4). Catalysed by dihydrolipoyl dehydrogenase: lpdA (ACQY1X_12705).
